Organism: Zea mays M162W
Source: MaizeGDB_E2P2_M162W E2P2 pathway table (computationally predicted pathway/genome database)

Steps:
1. chorismate => isochorismate (EC 5.4.4.2)
   enzyme: isochorismate synthase, encoded by Zm00033ab329680
2. isochorismate => salicylate + pyruvate (EC 4.2.99.21)
   no enzyme is linked to this step in the database

Genes (1): Zm00033ab329680

The pathway described above is: salicylate biosynthesis I

Identifier: PWY-6406
Synonyms: salicylic acid biosynthesis
Pathway class: Salicylate Biosynthesis
Linked pathways: salicylate -> volatile benzenoid biosynthesis I (ester formation)
Evidence in the reference record: experimental
References: PMID 18451262, 11734859

Summary (from the reference record of this pathway):
Salicylate is an aromatic compound that is is common throughout the plant kingdom and is also found in some bacteria. Several bacterial genera utilize salicylate as a building block for low-molecular-weight organic Fe3+ chelators (siderophores), such as yersiniabactin in Yersinia pestis and Yersinia enterocolitica, pyochelin in Pseudomonas aeruginosa, and mycobactin in Mycobacterium tuberculosis. In bacteria salicylate is derived from chorismate in two steps, via isochorismate, as described in this pathway. Salicylate is also important in plants, where it induces flowering and is involved in resistance against pathogen infection through the systematic acquired resistance mechanism [PMID 15283665, 12873532]. While plants can make salicylate in more than one pathway (see salicylate biosynthesis II), genetic studies in Arabidopsis have shown that the bulk of salicylate is produced from chorismate [PMID 11734859]. In poplar, in contrast, it appears that the majority of salicylate is produced from the phenylpropanoid pathway [PMID 19996170, 16945088] (see salicylate biosynthesis II), however, an ICS enzyme from poplar is capable of increased SA production in Arabidopsis mutants that have reduced SA biosynthesis [PMID 19996170].
